# Protein translocation > chloroplast > outer envelope insertion system > chaperone (AKR2)

Organism: Cenchrus purpureus
Source: MapMan bin assignment (PLAZA 5.0)

Genes assigned to this bin (8):
GWHGAORA007591 GWHGAORA012175 GWHGAORA012183 GWHGAORA020593 GWHGAORA037155 GWHGAORA037176 GWHGAORA048230 GWHGAORA050222

Identifier: 23.1.1.1
Parent bin: Protein translocation > chloroplast > outer envelope insertion system
